(R)-pantothenate biosynthesis in Metabacillus idriensis

Class: Cofactor biosynthesis. Proteins placed by automatic annotation (unreviewed entries).

Sub-pathway: (R)-pantoate from 3-methyl-2-oxobutanoate
Step 1 of 2: 3-methyl-2-oxobutanoate hydroxymethyltransferase (EC 2.1.2.11). Genes: panB (GJU41_17355, A0A6I2MIT8)
  (6R)-5,10-methylene-5,6,7,8-tetrahydrofolate + 3-methyl-2-oxobutanoate + H2O = 2-dehydropantoate + (6S)-5,6,7,8-tetrahydrofolate [RHEA:11824]
Step 2 of 2: 2-dehydropantoate 2-reductase (EC 1.1.1.169). Genes: GJU41_05605 (A0A6I2M5L8), GJU41_06185 (A0A6I2M848)
  (R)-pantoate + NADP(+) = 2-dehydropantoate + NADPH + H(+) [RHEA:16233]

Sub-pathway: beta-alanine from L-aspartate
Step 1 of 1: aspartate 1-decarboxylase (EC 4.1.1.11). Genes: panD (GJU41_17365, A0A6I2MBF7)
  L-aspartate + H(+) = beta-alanine + CO2 [RHEA:19497]

Sub-pathway: (R)-pantothenate from (R)-pantoate and beta-alanine
Step 1 of 1: pantoate--beta-alanine ligase (AMP-forming) (EC 6.3.2.1). Genes: panC (GJU41_17360, A0A6I2MEG8)
  (R)-pantoate + beta-alanine + ATP = (R)-pantothenate + AMP + diphosphate + H(+) [RHEA:10912]
